Gut microbiome atlas model msp_1077: Reactions with no subsystem (part 2 of 2)
Organism: unclassified Lachnospiraceae (metagenomic species pangenome msp_1077)
340 reactions.

172. Undecaprenyl-diphospho-N-acetylmuramoyl-(N-acetylglucosamine)- (rxn03409), EC 6.3.1.2
   ATP + NH3 + Undecaprenyl-diphospho-N-acetylmuramoyl--N-acetylglucosamine-L-ala-D-glu-meso-2-6-diaminopimeloyl-D-ala-D-ala → ADP + Phosphate + H+ + Undecaprenyl-diphospho-N-acetylmuramoyl-(N-acetylglucosamine)-L-alanyl-D-glutaminyl-meso-2,6-diaminopimeloyl-D-alanyl-D-alanine  (cytosol)

173. Gal-beta1->3GalNAc-beta1->4Gal-beta1->4Glc-beta1->1'Cer (rxn03462), EC 3.2.1.23
   H2O + GA1 → Galactose + GA2  (cytosol)

174. beta-D-Galactosyl-1,4-beta-D-glucosylceramide (rxn02495), EC 3.2.1.52
   H2O + GA2 → N-Acetyl-D-chondrosamine + LacCer  (cytosol)

175. Acylneuraminyl hydrolase (rxn03465), EC 3.2.1.18
   H2O + GQ1 → Neu5Ac + GT1b  (cytosol)

176. rxn03467, EC 3.2.1.18
   H2O + GT1b → Neu5Ac + GD1b  (cytosol)

177. ADPglucose:sn-glycerol-3-phosphate 2-beta-D-glucosyltransferase (rxn03553), EC 1.2.1.3
   H2O + 3-Chloroallyl aldehyde → 3 H+ + cis-3-Chloroacrylic acid  (cytosol)

178. beta-D-Galactopyranosyl-(13)-N-acetyl-D-hexosamine:phosphate (rxn03634), EC 2.4.1.211
   Phosphate + H+ + Lacto-N-biose ⇌ N-Acetyl-D-glucosamine + D-Galactose 1-phosphate  (cytosol)

179. D-galactose 1-phosphatase (rxn08571), EC 3.1.3.10
   H2O + D-Galactose 1-phosphate → Phosphate + H+ + Galactose  (cytosol)

180. trans-hexaprenyltranstransferase (rxn03891), EC 2.5.1.30
   Isopentenyldiphosphate + all-trans-Hexaprenyl diphosphate → PPi + all-trans-Heptaprenyl diphosphate  (cytosol)

181. rxn12008, EC 2.5.1.-
   Isopentenyldiphosphate + all-trans-Heptaprenyl diphosphate → PPi + Farnesylfarnesylgeraniol  (cytosol)

182. (E)-octaprenyl-diphosphate:isopentenyl-diphosphate (rxn05028), EC 2.5.1.11
   Isopentenyldiphosphate + Farnesylfarnesylgeraniol → PPi + Solanesyl diphosphate  (cytosol)

183. (E)-nonaprenyl-diphosphate:isopentenyl-diphosphatenonaprenyltranstransferase (rxn14012), EC 2.5.1.-
   Isopentenyldiphosphate + Solanesyl diphosphate → PPi + all trans Decaprenyl diphosphate  (cytosol)

184. di-trans,poly-cis-decaprenyl-diphosphate:isopentenyl-diphosphate (rxn05030), EC 2.5.1.31
   Isopentenyldiphosphate + all trans Decaprenyl diphosphate → PPi + Bactoprenyl diphosphate  (cytosol)

185. murein polymerizing transglycosylase 2 (three linked units) (rxn08958)
   Undecaprenyl-diphospho-N-acetylmuramoyl--N-acetylglucosamine-L-ala-D-glu-meso-2-6-diaminopimeloyl-D-ala-D-ala + two linked disacharide pentapeptide murein units (uncrosslinked, middle of chain) ⇌ Bactoprenyl diphosphate + three linked disacharide pentapeptide murein units (uncrosslinked, middle of chain)  (cytosol)

186. murein crosslinking transpeptidase 1A:(A2pm->D-ala) (periplasm) (rxn08889)
   three linked disacharide pentapeptide murein units (uncrosslinked, middle of chain) ⇌ 2 D-Alanine + three disacharide linked murein units (pentapeptide crosslinked tetrapeptide (A2pm->D-ala) tetrapeptide corsslinked tetrapeptide (A2pm->D-ala)) (middle of chain)  (cytosol)

187. murein D,D-carboxypeptidase (murein5px4p) (periplasm) (rxn08890), EC 3.4.16.4
   H2O + two disacharide linked murein units, pentapeptide crosslinked tetrapeptide (A2pm->D-ala) (middle of chain) ⇌ D-Alanine + two disacharide linked murein units, tetrapeptide corsslinked tetrapeptide (A2pm->D-ala) (middle of chain)  (cytosol)

188. murein D,D-carboxypeptidase (murein5px4px4p) (periplasm) (rxn08891), EC 3.4.16.4
   H2O + three disacharide linked murein units (pentapeptide crosslinked tetrapeptide (A2pm->D-ala) tetrapeptide corsslinked tetrapeptide (A2pm->D-ala)) (middle of chain) ⇌ D-Alanine + three disacharide linked murein units (tetrapeptide crosslinked tetrapeptide (A2pm->D-ala) & tetrapeptide corsslinked tetrapeptide (A2pm->D-ala)) (middle of chain)  (cytosol)

189. murein D,D-carboxypeptidase (murein5p5p) (periplasm) (rxn08892), EC 3.4.16.4
   H2O + two linked disacharide pentapeptide murein units (uncrosslinked, middle of chain) ⇌ D-Alanine + two linked disacharide pentapeptide and tetrapeptide murein units (uncrosslinked, middle of chain)  (cytosol)

190. murein D,D-carboxypeptidase (murein5p4p) (periplasm) (rxn08893), EC 3.4.16.4
   H2O + two linked disacharide pentapeptide and tetrapeptide murein units (uncrosslinked, middle of chain) ⇌ D-Alanine + two linked disacharide tetrapeptide murein units (uncrosslinked, middle of chain)  (cytosol)

191. murein D,D-carboxypeptidase (murein5p3p) (periplasm) (rxn08894), EC 3.4.16.4
   H2O + two linked disacharide pentapeptide and tripeptide murein units (uncrosslinked, middle of chain) ⇌ D-Alanine + two linked disacharide tetrapeptide and tripeptide murein units (uncrosslinked, middle of chain)  (cytosol)

192. murein L,D-carboxypeptidase (murein4p4p) (periplasm) (rxn08927), EC 3.4.17.13
   H2O + two linked disacharide tetrapeptide murein units (uncrosslinked, middle of chain) ⇌ D-Alanine + two linked disacharide tetrapeptide and tripeptide murein units (uncrosslinked, middle of chain)  (cytosol)

193. murein L,D-carboxypeptidase (murein4p3p) (periplasm) (rxn08929), EC 3.4.17.13
   H2O + two linked disacharide tetrapeptide and tripeptide murein units (uncrosslinked, middle of chain) ⇌ D-Alanine + two linked disacharide tripeptide murein units (uncrosslinked, middle of chain)  (cytosol)

194. murein D,D-endopeptidase (murein5px4p) (periplasm) (rxn08897)
   H2O + two disacharide linked murein units, pentapeptide crosslinked tetrapeptide (A2pm->D-ala) (middle of chain) ⇌ two linked disacharide pentapeptide and tetrapeptide murein units (uncrosslinked, middle of chain)  (cytosol)

195. nitric oxide, NAD(P)H2:oxygen oxidoreductase (rxn03990), EC 1.14.12.17
   NADH + 2 O2 + 2 NO → NAD + H+ + 2 Nitrate  (cytosol)

196. nitric oxide, NADPH2:oxygen oxidoreductase (rxn03991), EC 1.14.12.17
   NADPH + 2 O2 + 2 NO → NADP + H+ + 2 Nitrate  (cytosol)

197. rxn04866, EC 1.1.1.271
   NADPH + H+ + GDP-4-keto-6-L-deoxygalactose → NADP + GDP-L-fucose  (cytosol)

198. 5'-ribonucleotide phosphohydrolase (rxn05050), EC 3.1.3.5
   H2O + 5'-Ribonucleotide → Phosphate + H+ + Ribonucleoside  (cytosol)

199. FACOAL140(ISO) (rxn05247), EC 6.2.1.3
   ATP + CoA + H+ + fa1 → PPi + AMP + fa1coa  (cytosol)

200. FACOAL150(anteiso) (rxn05248), EC 6.2.1.3
   ATP + CoA + H+ + fa4 → PPi + AMP + fa4coa  (cytosol)

201. FACOAL150(ISO) (rxn05249), EC 6.2.1.3
   ATP + CoA + H+ + fa3 → PPi + AMP + fa3coa  (cytosol)

202. FACOAL160(ISO) (rxn05250), EC 6.2.1.3
   ATP + CoA + H+ + fa6 → PPi + AMP + fa6coa  (cytosol)

203. FACOAL170(anteiso) (rxn05251), EC 6.2.1.3
   ATP + CoA + H+ + fa12 → PPi + AMP + fa12coa  (cytosol)

204. FACOAL170(ISO) (rxn05252), EC 6.2.1.3
   ATP + CoA + H+ + fa11 → PPi + AMP + fa11coa  (cytosol)

205. cysteine synthase (Thiosulfate) (rxn05733), EC 4.2.99.8, 2.5.1.47, 2.5.1.49
   H2S2O3 + O-Acetyl-L-serine + trdrd → Acetate + Sulfite + L-Cysteine + trdox  (cytosol)

206. Dinucleotide nucleotidohydrolase (rxn05763), EC 3.6.1.9
   H2O + Dinucleotide → 2 Mononucleotide  (cytosol)

207. rxn05778, EC 1.4.1.1, 1.4.1.2, 1.4.1.3, 1.4.1.4, 1.4.1.5, 1.4.1.7, 1.4.1.8, 1.4.1.9, 1.4.1.10, 1.4.1.12, 1.4.1.15, 1.4.1.19, 1.4.1.20
   NADH + NH3 + 2-Oxo acid → H2O + NAD + alpha-Amino acid  (cytosol)

208. rxn05779, EC 1.4.1.1, 1.4.1.2, 1.4.1.3, 1.4.1.4, 1.4.1.5, 1.4.1.7, 1.4.1.8, 1.4.1.9, 1.4.1.10, 1.4.1.12, 1.4.1.15, 1.4.1.19, 1.4.1.20
   NADPH + NH3 + 2-Oxo acid → H2O + NADP + alpha-Amino acid  (cytosol)

209. Aldehyde:NAD+ oxidoreductase (rxn05853), EC 1.2.1.3
   H2O + NAD + RCHO → NADH + Carboxylic acid + 2 H+  (cytosol)

210. Orthophosphoric-monoester phosphohydrolase (alkaline optimum) (rxn05874), EC 3.1.3.1, 3.1.3.2
   H2O + Phosphate monoester → Phosphate + Alcohol + H+  (cytosol)

211. L-Histidinal:NAD+ oxidoreductase (rxn05934), EC 1.1.1.23
   2 NADH + H+ + L-Histidine → H2O + 2 NAD + L-Histidinal  (cytosol)

212. triacylglycerol acylhydrolase (rxn05990), EC 3.1.1.3, 3.1.1.34, 3.1.1.79
   H2O + Triglyceride → Carboxylic acid + H+ + 1,2-Diacyl-sn-glycerol  (cytosol)

213. 1,2-Diacyl-sn-glycerol acylhydrolase (rxn06218), EC 3.1.1.3
   H2O + 1,2-Diacyl-sn-glycerol → Carboxylic acid + H+ + 2-Glyceride  (cytosol)

214. NADH:ubiquinone oxidoreductase (rxn06108), EC 1.6.5.3
   NADH + H+ + Q → NAD + QH2  (cytosol)

215. Protein glutamine amidohydrolase (rxn06194), EC 3.5.1.44
   H2O + Protein glutamine → NH3 + Protein glutamate  (cytosol)

216. ATP:protein-L-histidine N(pi)-phosphotransferase (rxn06197), EC 2.7.13.1
   ADP + H+ + Protein N-pros-phosphohistidine → ATP + Protein histidine  (cytosol)

217. rxn06285, EC 2.1.1.72
   S-Adenosyl-L-methionine + DNA adenine → S-Adenosyl-homocysteine + H+ + DNA 6-methylaminopurine  (cytosol)

218. tRNA-uridine uracilmutase (rxn06298), EC 5.4.99.12
   tRNA uridine → tRNA pseudouridine  (cytosol)

219. alpha-L-fucoside fucohydrolase (rxn06328), EC 3.2.1.51
   H2O + alpha-L-Fucoside → Alcohol + L-Fucose  (cytosol)

220. rxn06394, EC 3.2.1.18
   H2O + GM3 → Neu5Ac + LacCer  (cytosol)

221. tRNA-guanine:queuine tRNA-ribosyltransferase (rxn06485), EC 2.4.2.29
   Base Q + tRNA guanine → H+ + Guanine + tRNA queuine  (cytosol)

222. (S)-2-haloacid halidohydrolase (rxn06500), EC 3.8.1.2, 3.8.1.10
   H2O + (S)-2-Haloacid ⇌ 2 H+ + Halide + (R)-2-Hydroxyacid  (cytosol)

223. Monocarboxylic acid amide amidohydrolase (rxn06522), EC 3.5.1.4
   H2O + Monocarboxylic acid amide → NH3 + Carboxylic acid  (cytosol)

224. UDPglucose:poly(glycerol-phosphate) alpha-D-glucosyltransferase (rxn06565), EC 2.4.1.52
   UDP-glucose + (Glycerophosphate)n ⇌ UDP + alpha-D-Glucosylpoly(glycerol phosphate)  (cytosol)

225. S-(2-Hydroxyacyl)glutathione hydrolase (rxn06584), EC 3.1.2.6
   H2O + S-(2-Hydroxyacyl)glutathione → GSH + 2-Hydroxy carboxylate  (cytosol)

226. arsenate reductase (rxn08171), EC 1.20.4.1
   2 GSH + 2 H+ + Arsenate ⇌ H2O + Oxidized glutathione + Arsenite  (cytosol)

227. Aminoacyl-tRNA aminoacylhydrolase (rxn06624), EC 3.1.1.29
   H2O + N-Substituted aminoacyl-tRNA → H+ + tRNA + N-Substituted amino acid  (cytosol)

228. 2'-Deoxyribonucleoside triphosphate:oxydized-thioredoxin (rxn06648), EC 1.17.4.2
   Ribonucleoside triphosphate + trdrd → H2O + 2'-Deoxyribonucleoside triphosphate + trdox  (cytosol)

229. Digalactosyl-diacylglycerol galactohydrolase (rxn06701), EC 3.2.1.22
   H2O + DGDG → Galactose + MGDG  (cytosol)

230. Biotin:apo-[acetyl-CoA:carbondioxide ligase (ADP-forming)] ligase (rxn06726), EC 6.3.4.15
   ATP + H+ + BIOT + Apo-[acetyl-CoA carboxylase] → PPi + AMP + Holo-[acetyl-CoA carboxylase]  (cytosol)

231. rxn06760, EC 3.2.1.18
   H2O + GD1a → Neu5Ac + GM1  (cytosol)

232. D-Galactosyl-N-acetyl-D-galactosaminyl-(N-acetylneuraminyl)-D- (rxn06751), EC 3.2.1.23
   H2O + GM1 → Galactose + GM2  (cytosol)

233. rxn06752, EC 3.2.1.18
   H2O + GM2 → Neu5Ac + GA2  (cytosol)

234. Cyanoglycoside glucohydrolase (rxn06823), EC 3.2.1.21
   H2O + Cyanoglycoside → D-Glucose + Cyanohydrin  (cytosol)

235. rubredoxin:superoxide oxidoreductase (rxn06958), EC 1.15.1.2
   2 H+ + O2- + Reduced rubredoxin ⇌ H2O2 + Oxidized rubredoxin  (cytosol)

236. rxn07056, EC 3.5.1.1, 3.5.1.2, 3.5.1.3, 3.5.1.4, 3.5.1.5, 3.5.1.6, 3.5.1.12, 3.5.1.19, 3.5.1.20, 3.5.1.29, 3.5.1.30, 3.5.1.35, 3.5.1.38, 3.5.1.42, 3.5.1.43, 3.5.1.44
   H2O + Amide → NH3 + Carboxylic acid  (cytosol)

237. rxn07846, EC 4.6.1.-
   2 GTP ⇌ 2 PPi + cdiGMP  (cytosol)

238. 3-oxoacyl-[acyl-carrier-protein] reductase (n-C12:1) (rxn07987), EC 1.1.1.100
   NADPH + H+ + 3-oxo-cis-dodec-5-enoyl-[acyl-carrier protein] → NADP + (R)-3-hydroxy-cis-dodec-5-enoyl-[acyl-carrier protein]  (cytosol)

239. 3-oxoacyl-[acyl-carrier-protein] reductase (n-C14:1) (rxn07989), EC 1.1.1.100
   NADPH + H+ + 3-oxo-cis-myristol-7-eoyl-[acyl-carrier protein] → NADP + (R)-3-hydroxy-cis-myristol-7-eoyl-[acyl-carrier protein]  (cytosol)

240. 3-oxoacyl-[acyl-carrier-protein] reductase (n-C16:1) (rxn07991), EC 1.1.1.100
   NADPH + H+ + 3-oxo-cis-palm-9-eoyl-[acyl-carrier protein] → NADP + (R)-3-hydroxy-cis-palm-9-eoyl-[acyl-carrier protein]  (cytosol)

241. 3-oxoacyl-[acyl-carrier-protein] reductase (n-C18:0) (rxn07992), EC 1.1.1.100
   NADPH + H+ + 3-Oxooctadecanoyl-[acyl-carrier protein] → NADP + R-3-Hydroxyoctadecanoyl-acyl-carrierprotein-  (cytosol)

242. 3-oxoacyl-[acyl-carrier-protein] reductase (n-C18:1) (rxn07993), EC 1.1.1.100
   NADPH + H+ + 3-oxo-cis-vacc-11-enoyl-[acyl-carrier protein] → NADP + (R)-3-hydroxy-cis-vacc-11-enoyl-[acyl-carrier protein]  (cytosol)

243. 3-oxoacyl-[acyl-carrier-protein] reductase (n-C4:0) (rxn07994), EC 1.1.1.100
   NADPH + H+ + Acetoacetyl-ACP → NADP + (R)-3-Hydroxyacyl-[acyl-carrier protein]  (cytosol)

244. diacylglycerol kinase (n-C12:0) (rxn08294), EC 2.7.1.107
   ATP + 1,2-Diacyl-sn-glycerol didodecanoyl → ADP + 1,2-didodecanoyl-sn-glycerol 3-phosphate  (cytosol)

245. diacylglycerol kinase (n-C14:0) (rxn08295), EC 2.7.1.107
   ATP + 1,2-Diacyl-sn-glycerol ditetradecanoyl → ADP + 1,2-ditetradecanoyl-sn-glycerol 3-phosphate  (cytosol)

246. diacylglycerol kinase (n-C14:1) (rxn08296), EC 2.7.1.107
   ATP + 1,2-Diacyl-sn-glycerol ditetradec-7-enoyl → ADP + 1,2-ditetradec-7-enoyl-sn-glycerol 3-phosphate  (cytosol)

247. diacylglycerol kinase (n-C16:0) (rxn08297), EC 2.7.1.107
   ATP + 1,2-Diacyl-sn-glycerol dihexadecanoyl → ADP + 1,2-dihexadecanoyl-sn-glycerol 3-phosphate  (cytosol)

248. diacylglycerol kinase (n-C16:1) (rxn08298), EC 2.7.1.107
   ATP + 1,2-Diacyl-sn-glycerol dihexadec-9-enoyl → ADP + 1,2-dihexadec-9-enoyl-sn-glycerol 3-phosphate  (cytosol)

249. diacylglycerol kinase (n-C18:0) (rxn08299), EC 2.7.1.107
   ATP + 1,2-Diacyl-sn-glycerol dioctadecanoyl → ADP + 1,2-dioctadecanoyl-sn-glycerol 3-phosphate  (cytosol)

250. diacylglycerol kinase (n-C18:1) (rxn08300), EC 2.7.1.107
   ATP + 1,2-Diacyl-sn-glycerol dioctadec-11-enoyl → ADP + 1,2-dioctadec-11-enoyl-sn-glycerol 3-phosphate  (cytosol)

251. fatty-acid-CoA ligase (decanoate transport via vectoral Co-A coupling) (rxn08448), EC 6.2.1.3
   ATP + CoA + H+ + Decanoate → PPi + AMP + Decanoyl-CoA  (cytosol)

252. fatty-acid-CoA ligase (dodecanoate transport via vectoral Co-A coupling) (rxn08449), EC 6.2.1.3
   ATP + CoA + H+ + ddca → PPi + AMP + Lauroyl-CoA  (cytosol)

253. fatty-acid-CoA ligase (tetradecenoate transport via vectoral Co-A coupling) (rxn08451), EC 6.2.1.3
   ATP + CoA + H+ + tetradecenoate → PPi + AMP + Tetradecenoyl-CoA  (cytosol)

254. fatty-acid-CoA ligase (hexadecenoate transport via vectoral Co-A coupling) (rxn08453), EC 6.2.1.3
   ATP + CoA + H+ + hexadecenoate → PPi + AMP + Hexadecenoyl-CoA  (cytosol)

255. fatty-acid-CoA ligase (octadecanoate transport via vectoral Co-A coupling) (rxn08454), EC 6.2.1.3
   ATP + CoA + H+ + ocdca → PPi + AMP + strcoa  (cytosol)

256. fatty-acid-CoA ligase (octadecenoate transport via vectoral Co-A coupling) (rxn08455), EC 6.2.1.3
   ATP + CoA + H+ + octadecenoate → PPi + AMP + Octadecenoyl-CoA  (cytosol)

257. fatty-acid-CoA ligase (hexanoate transport via vectoral Co-A coupling) (rxn08456), EC 6.2.1.3
   ATP + CoA + H+ + Hexanoate → PPi + AMP + Hexanoyl-CoA  (cytosol)

258. fatty-acid-CoA ligase (octanoate transport via vectoral Co-A coupling) (rxn08457), EC 6.2.1.3
   ATP + CoA + H+ + octanoate → PPi + AMP + Octanoyl-CoA  (cytosol)

259. Glycerophosphodiester phosphodiesterase (Glycerophosphoserine) (rxn08668), EC 3.1.4.46
   H2O + Glycerophosphoserine → L-Serine + Glycerol-3-phosphate  (cytosol)

260. Glycerophosphodiester phosphodiesterase (Glycerophosphoglycerol) (rxn08669), EC 3.1.4.46
   H2O + Glycerophosphoglycerol → Glycerol-3-phosphate + Glycerol  (cytosol)

261. Lysyl-tRNA synthetase (rxn08857), EC 6.1.1.6
   ATP + L-Lysine + H+ + tRNA(Lys) → PPi + AMP + L-Lysine-tRNA (Lys)  (cytosol)

262. murein L,D-carboxypeptidase (murein5px4p) (periplasm) (rxn08926), EC 3.4.17.13
   H2O + two disacharide linked murein units, pentapeptide crosslinked tetrapeptide (A2pm->D-ala) (middle of chain) ⇌ Ala-Ala + two disacharide linked murein units, tripeptide crosslinked tetrapeptide (A2pm->D-ala) (middle of chain)  (cytosol)

263. murein L,D-carboxypeptidase (murein5p5p) (periplasm) (rxn08928), EC 3.4.17.13
   H2O + two linked disacharide pentapeptide murein units (uncrosslinked, middle of chain) ⇌ Ala-Ala + two linked disacharide pentapeptide and tripeptide murein units (uncrosslinked, middle of chain)  (cytosol)

264. murein L,D-carboxypeptidase (murein5px3p) (periplasm) (rxn08930), EC 3.4.17.13
   H2O + two disacharide linked murein units, pentapeptide corsslinked tripeptide (A2pm->A2pm) (middle of chain) ⇌ Ala-Ala + two disacharide linked murein units, tripeptide crosslinked tripeptide (A2pm->A2pm) (middle of chain)  (cytosol)

265. 5'-nucleotidase (dIMP) (rxn09010), EC 3.1.3.5
   H2O + dIMP → Phosphate + H+ + Deoxyinosine  (cytosol)

266. Nucleoside triphosphate tripolyhydrolase (rxn09016), EC 3.1.5.1
   H2O + GTP → H+ + Guanosine + Triphosphate  (cytosol)

267. polyphosphate kinase (rxn09176), EC 2.7.4.1
   ATP + Phosphate + H+ ⇌ ADP + PPi  (cytosol)

268. UDP-N-acetyl-D-glucosamine pyrophosphohydrolase (periplasm) (rxn09341), EC 3.6.1.45
   H2O + UDP-N-acetylglucosamine → UMP + N-Acetyl-D-glucosamine1-phosphate  (cytosol)

269. N-acetyl-D-glucosamine 1-phosphatase (periplasm) (rxn08038), EC 3.1.3.10
   H2O + N-Acetyl-D-glucosamine1-phosphate → Phosphate + H+ + N-Acetyl-D-glucosamine  (cytosol)

270. UDPgalactose pyrophosphohydrolase (rxn09348), EC 3.6.1.45
   H2O + UDP-galactose → UMP + D-Galactose 1-phosphate  (cytosol)

271. UDP-D-glucuronate pyrophosphohydrolase (periplasm) (rxn09355), EC 3.6.1.45
   H2O + UDPglucuronate → UMP + D-Glucuronate 1-phosphate  (cytosol)

272. 1,4-alpha-glucan branching enzyme (rxn09399), EC 2.4.1.18
   Amylose ⇌ Glycogen  (cytosol)

273. cpd00155 phosphorylase (rxn05740), EC 2.4.1.1
   Phosphate + H+ + Glycogen ⇌ Glucose-1-phosphate + glycogen(n-1)  (cytosol)

274. glycogen phosphorylase (rxn10363), EC 2.4.1.1
   Phosphate + H+ + branching glycogen ⇌ Glucose-1-phosphate + glycogen(n-1)branch  (cytosol)

275. glycogen synthase (ADPGlc) (rxn08615), EC 2.4.1.21
   ADPglucose + glycogen(n-1) ⇌ ADP + Glycogen  (cytosol)

276. 1,4-alpha-glucan branching enzyme (glycogen -> bglycogen) (rxn08605), EC 2.4.1.18
   Glycogen ⇌ branching glycogen  (cytosol)

277. glycogen synthase (UDPGlc) (rxn09398), EC 2.4.1.11
   UDP-glucose + glycogen(n-1) ⇌ UDP + Glycogen  (cytosol)

278. glutamate-5-semialdehyde dehydrogenase (rxn09412), EC 1.2.1.41
   NADH + L-Glutamyl 5-phosphate ⇌ NAD + Phosphate + L-Glutamate5-semialdehyde  (cytosol)

279. fatty-acid--CoA ligase (n-C26:0), peroxisomal (rxn09445), EC 6.2.1.3
   ATP + CoA + H+ + hexacosanoate → PPi + AMP + Hexacosanoyl-CoA  (cytosol)

280. fatty-acid--CoA ligase (n-C24:0), peroxisomal (rxn09446), EC 6.2.1.3
   ATP + CoA + H+ + tetracosanoate → PPi + AMP + Lignoceroyl-CoA  (cytosol)

281. fatty-acid--CoA ligase (octadecynoate) (rxn09447), EC 6.2.1.3
   ATP + CoA + H+ + octadecynoate → PPi + AMP + Octadecynoyl-CoA  (cytosol)

282. 4-amino-5-hydroxymethyl-2-methylpyrimidine synthetase (rxn09633)
   AIR → Phosphate + Glycolaldehyde + Toxopyrimidine  (cytosol)

283. dihydroxy-acid dehydratase (2,3-dihydroxy-3-methylpentanoate) (rxn09889), EC 4.2.1.9
   2,3-Dihydroxy-3-methylvalerate → H2O + (R)-2-Oxo-3-methylpentanoate  (cytosol)

284. alpha-amylase (rxn09952), EC 3.2.1.1
   Starch ⇌ Dextrin  (cytosol)

285. alpha-N-arabinofuranosidase (rxn09988), EC 3.2.1.55
   2 H2O + Arabinan ⇌ 3 L-Arabinose  (cytosol)

286. xylan 1,4-beta-xylosidase (rxn09995), EC 3.2.1.37
   H2O + 1,4-beta-D-Xylan ⇌ Xylose  (cytosol)

287. fatty-acid--CoA ligase (Iso-C16:1) (rxn10019), EC 6.2.1.3
   ATP + CoA + Fatty acid (Iso-C16:1) → PPi + AMP + Iso-C16:1 CoA  (cytosol)

288. fatty-acid--CoA ligase (anteiso-C17:1) (rxn10020), EC 6.2.1.3
   ATP + CoA + Fatty acid (Anteiso-C17:1) → PPi + AMP + Anteiso-C17:1 CoA  (cytosol)

289. fatty-acid--CoA ligase (Iso-C17:1) (rxn10021), EC 6.2.1.3
   ATP + CoA + Fatty acid (Iso-C17:1) → PPi + AMP + Iso-C17:1 CoA  (cytosol)

290. dCMP deaminase (CMP) (rxn10054), EC 3.5.4.12
   H2O + CMP + H+ → NH3 + UMP  (cytosol)

291. NAD kinase (GTP) (rxn10056), EC 2.7.1.23
   NAD + GTP → NADP + GDP  (cytosol)

292. NAD kinase (dGTP) (rxn10058), EC 2.7.1.23
   NAD + dGTP → NADP + dGDP  (cytosol)

293. NAD kinase (dTTP) (rxn10060), EC 2.7.1.23
   NAD + TTP → NADP + dTDP  (cytosol)

294. CDP-glycerol:poly(glycerophosphate) glycerophosphotransferase (rxn10192), EC 2.7.8.12
   45 CDPglycerol + N-Acetyl-beta-D-mannosaminyl-1,4-N-acetyl-D- glucosaminyldiphosphoundecaprenol → 45 CMP + Prenol-45n teichoic acid  (cytosol)

295. Poly(glycerol-phosphate) alpha-glucosyltransferase (rxn10193), EC 2.4.1.52
   45 UDP-glucose + Prenol-45n teichoic acid → 45 UDP + Prenol-45n teichoic acid-glucose substituted  (cytosol)

296. Teichoic acid (unsubstituted) export (rxn10194), EC 3.6.3.40
   Prenol-45n teichoic acid + Peptidoglycan polymer (n-1 subunits) → Undecaprenylphosphate + glycerol teichoic acid (n=45), linked, unsubstituted  (cytosol)

297. Teichoic acid (D-alanine substituted) export (rxn10196), EC 3.6.3.40
   Prenol-45n teichoic acid-alanine substituted + Peptidoglycan polymer (n-1 subunits) → Undecaprenylphosphate + glycerol teichoic acid (n=45), linked, D-ala substituted  (cytosol)

298. isoheptadecanoyl-Diacylglycerol kinase (rxn10253), EC 2.7.1.107
   ATP + 1,2-Diisoheptadecanoyl-sn-glycerol → ADP + 1,2-diisoheptadecanoyl-sn-glycerol 3-phosphate  (cytosol)

299. anteisoheptadecanoyl-Diacylglycerol kinase (rxn10254), EC 2.7.1.107
   ATP + 1,2-Dianteisoheptadecanoyl-sn-glycerol → ADP + 1,2-dianteisoheptadecanoyl-sn-glycerol 3-phosphate  (cytosol)

300. isotetradecanoyl-Diacylglycerol kinase (rxn10255), EC 2.7.1.107
   ATP + 1,2-Diisotetradecanoyl-sn-glycerol → ADP + 1,2-diisotetradecanoyl-sn-glycerol 3-phosphate  (cytosol)

301. isopentadecanoyl-Diacylglycerol kinase (rxn10256), EC 2.7.1.107
   ATP + 1,2-Diisopentadecanoyl-sn-glycerol → ADP + 1,2-diisopentadecanoyl-sn-glycerol 3-phosphate  (cytosol)

302. anteisopentadecanoyl-Diacylglycerol kinase (rxn10257), EC 2.7.1.107
   ATP + 1,2-Dianteisopentadecanoyl-sn-glycerol → ADP + 1,2-dianteisopentadecanoyl-sn-glycerol 3-phosphate  (cytosol)

303. isohexadecanoyl-Diacylglycerol kinase (rxn10258), EC 2.7.1.107
   ATP + 1,2-Diisohexadecanoyl-sn-glycerol → ADP + 1,2-diisohexadecanoyl-sn-glycerol 3-phosphate  (cytosol)

304. palmitoyl-lipoteichoic acid synthesis (n=24), linked, unsubstituted (rxn10289), EC 2.7.8.12
   24 CDPglycerol + Diglucosyl-1,2 dipalmitoylglycerol → 24 CMP + Palmitoyllipoteichoic acid (n=24), linked, unsubstituted  (cytosol)

305. palmitoyl-lipoteichoic acid synthesis (n=24), linked, glucose substituted (rxn10298), EC 2.4.1.52
   24 UDP-glucose + Palmitoyllipoteichoic acid (n=24), linked, unsubstituted → 24 UDP + Palmitoyllipoteichoic acid (n=24), linked, glucose substituted  (cytosol)

306. myristoyl-lipoteichoic acid synthesis (n=24), linked, unsubstituted (rxn10290), EC 2.7.8.12
   24 CDPglycerol + Diglucosyl-1,2 dimyristoylglycerol → 24 CMP + Myristoyllipoteichoic acid (n=24), linked, unsubstituted  (cytosol)

307. myristoyl-lipoteichoic acid synthesis (n=24), linked, glucose substituted (rxn10299), EC 2.4.1.52
   24 UDP-glucose + Myristoyllipoteichoic acid (n=24), linked, unsubstituted → 24 UDP + Myristoyllipoteichoic acid (n=24), linked, glucose substituted  (cytosol)

308. stearoyl-lipoteichoic acid synthesis (n=24), linked, unsubstituted (rxn10291), EC 2.7.8.12
   24 CDPglycerol + Diglucosyl-1,2 distearoylglycerol → 24 CMP + Stearoyllipoteichoic acid (n=24), linked, unsubstituted  (cytosol)

309. stearoyl-lipoteichoic acid synthesis (n=24), linked, glucose substituted (rxn10300), EC 2.4.1.52
   24 UDP-glucose + Stearoyllipoteichoic acid (n=24), linked, unsubstituted → 24 UDP + Stearoyllipoteichoic acid (n=24), linked, glucose substituted  (cytosol)

310. isoheptadecanoyl-lipoteichoic acid synthesis (n=24), linked, unsubstituted (rxn10292), EC 2.7.8.12
   24 CDPglycerol + Diglucosyl-1,2 diisoheptadecanoylglycerol → 24 CMP + Isoheptadecanoyllipoteichoic acid (n=24), linked, unsubstituted  (cytosol)

311. isoheptadecanoyl-lipoteichoic acid synthesis (n=24), linked, glucose substituted (rxn10301), EC 2.4.1.52
   24 UDP-glucose + Isoheptadecanoyllipoteichoic acid (n=24), linked, unsubstituted → 24 UDP + Isoheptadecanoyllipoteichoic acid (n=24), linked, glucose substituted  (cytosol)

312. anteisoheptadecanoyl-lipoteichoic acid synthesis (n=24), linked, unsubstituted (rxn10293), EC 2.7.8.12
   24 CDPglycerol + Diglucosyl-1,2 dianteisoheptadecanoylglycerol → 24 CMP + Anteisoheptadecanoyllipoteichoic acid (n=24), linked, unsubstituted  (cytosol)

313. anteisoheptadecanoyl-lipoteichoic acid synthesis (n=24), linked, glucose substituted (rxn10302), EC 2.4.1.52
   24 UDP-glucose + Anteisoheptadecanoyllipoteichoic acid (n=24), linked, unsubstituted → 24 UDP + Anteisoheptadecanoyllipoteichoic acid (n=24), linked, glucose substituted  (cytosol)

314. isotetradecanoyl-lipoteichoic acid synthesis (n=24), linked, unsubstituted (rxn10294), EC 2.7.8.12
   24 CDPglycerol + Diglucosyl-1,2 diisotetradecanoylglycerol → 24 CMP + Isotetradecanoyllipoteichoic acid (n=24), linked, unsubstituted  (cytosol)

315. isotetradecanoyl-lipoteichoic acid synthesis (n=24), linked, glucose substituted (rxn10303), EC 2.4.1.52
   24 UDP-glucose + Isotetradecanoyllipoteichoic acid (n=24), linked, unsubstituted → 24 UDP + Isotetradecanoyllipoteichoic acid (n=24), linked, glucose substituted  (cytosol)

316. isopentadecanoyl-lipoteichoic acid synthesis (n=24), linked, unsubstituted (rxn10295), EC 2.7.8.12
   24 CDPglycerol + Diglucosyl-1,2 diisopentadecanoylglycerol → 24 CMP + Isopentadecanoyllipoteichoic acid (n=24), linked, unsubstituted  (cytosol)

317. isopentadecanoyl-lipoteichoic acid synthesis (n=24), linked, glucose substituted (rxn10304), EC 2.4.1.52
   24 UDP-glucose + Isopentadecanoyllipoteichoic acid (n=24), linked, unsubstituted → 24 UDP + Isopentadecanoyllipoteichoic acid (n=24), linked, glucose substituted  (cytosol)

318. anteisopentadecanoyl-lipoteichoic acid synthesis (n=24), linked, unsubstituted (rxn10296), EC 2.7.8.12
   24 CDPglycerol + Diglucosyl-1,2 dianteisopentadecanoylglycerol → 24 CMP + Anteisopentadecanoyllipoteichoic acid (n=24), linked, unsubstituted  (cytosol)

319. anteisopentadecanoyl-lipoteichoic acid synthesis (n=24), linked, glucose substituted (rxn10305), EC 2.4.1.52
   24 UDP-glucose + Anteisopentadecanoyllipoteichoic acid (n=24), linked, unsubstituted → 24 UDP + Anteisopentadecanoyllipoteichoic acid (n=24), linked, glucose substituted  (cytosol)

320. isohexadecanoyl-lipoteichoic acid synthesis (n=24), linked, unsubstituted (rxn10297), EC 2.7.8.12
   24 CDPglycerol + Diglucosyl-1,2 diisohexadecanoylglycerol → 24 CMP + Isohexadecanoyllipoteichoic acid (n=24), linked, unsubstituted  (cytosol)

321. isohexadecanoyl-lipoteichoic acid synthesis (n=24), linked, glucose substituted (rxn10306), EC 2.4.1.52
   24 UDP-glucose + Isohexadecanoyllipoteichoic acid (n=24), linked, unsubstituted → 24 UDP + Isohexadecanoyllipoteichoic acid (n=24), linked, glucose substituted  (cytosol)

322. fatty-acid--CoA ligase (Iso-C14:0) (rxn10404), EC 6.2.1.3
   ATP + CoA + H+ + fa1 → PPi + AMP + Iso-C14:0 CoA  (cytosol)

323. fatty-acid--CoA ligase (anteiso-C15:0) (rxn10405), EC 6.2.1.3
   ATP + CoA + H+ + fa4 → PPi + AMP + Anteiso-C15:0 CoA  (cytosol)

324. fatty-acid--CoA ligase (Iso-C15:0) (rxn10406), EC 6.2.1.3
   ATP + CoA + H+ + fa3 → PPi + AMP + Iso-C15:0 CoA  (cytosol)

325. fatty-acid--CoA ligase (Iso-C16:0) (rxn10407), EC 6.2.1.3
   ATP + CoA + H+ + fa6 → PPi + AMP + Iso-C16:0 CoA  (cytosol)

326. fatty-acid--CoA ligase (anteiso-C17:0) (rxn10408), EC 6.2.1.3
   ATP + CoA + H+ + fa12 → PPi + AMP + Anteiso-C17:0 CoA  (cytosol)

327. fatty-acid--CoA ligase (Iso-C17:0) (rxn10409), EC 6.2.1.3
   ATP + CoA + H+ + fa11 → PPi + AMP + Iso-C17:0 CoA  (cytosol)

328. S-Adenosyl-L-methionine:tRNA (uracil-5-)-methyltransferase (rxn11547), EC 2.1.1.35
   S-Adenosyl-L-methionine + tRNA uridine → S-Adenosyl-homocysteine + H+ + tRNA containing thymine  (cytosol)

329. S-Adenosyl-L-methionine:tRNA (guanine-N1-)-methyltransferase (rxn11548), EC 2.1.1.31
   S-Adenosyl-L-methionine + tRNA guanine → S-Adenosyl-homocysteine + H+ + tRNA containing N1-methylguanine  (cytosol)

330. rxn11599, EC 3.5.2.6
   H2O + Penicillin G → H+ + Benzylpenicilloic acid  (cytosol)

331. S-Adenosyl-L-methionine:tRNA (uracil-5-)-methyltransferase (rxn11951), EC 2.1.1.35
   S-Adenosyl-L-methionine + tRNA UpsiC → S-Adenosyl-homocysteine + H+ + tRNA TpsiC  (cytosol)

332. ferrochelatase (rxn12218)
   Fe2+ + Protoporphyrin ⇌ Heme + 2 H+  (cytosol)

333. adenine phosphoribosyltransferase (rxn12778), EC 2.4.2.7
   PPi + AICAR ⇌ PRPP + C04051  (cytosol)

334. 3-Hydroxybutyryl-CoA-hydratase (rxn13420)
   H2O + Crotonyl-CoA ⇌ 3-Hydroxybutyryl-CoA  (cytosol)

335. 3-Hydroxybutyryl-CoA-reductase (rxn13421)
   NAD + 3-Hydroxybutyryl-CoA ⇌ NADH + H+ + Acetoacetyl-CoA  (cytosol)

336. ferredoxin-NADP reductase (rxn13705), EC 1.18.1.2
   NADP + H+ + ferrodoxin (reduced form 4:2) ⇌ NADPH + ferrodoxin (oxidized form 4:2)  (cytosol)

337. proline oxidase (rxn13741), EC 1.5.1.2
   L-Proline + Ubiquinone-8 → H+ + 1-Pyrroline-5-carboxylate + Ubiquinol-8  (cytosol)

338. Peptidoglycan subunit synthesis (rxn13936)
   2 Undecaprenyl-diphospho-N-acetylmuramoyl--N-acetylglucosamine-L-ala-D-glu-meso-2-6-diaminopimeloyl-D-ala-D-ala → 2 H+ + 2 Bactoprenyl diphosphate + two linked disacharide pentapeptide murein units (uncrosslinked, middle of chain)  (cytosol)

339. AMP,sulfite:(acceptor) oxidoreductase (rxn03371), EC 1.8.99.2
   AMP + Cytochrome c3+ + Selenite → 2 H+ + Cytochrome c2+ + Adenylylselenate  (cytosol)

340. AMP,sulfite:(acceptor) oxidoreductase (rxn13994), EC 1.8.99.2
   2 Cytochrome c2+ + Adenylylselenate → AMP + 2 Cytochrome c3+ + Selenite  (cytosol)